Amino sugar and nucleotide sugar metabolism - Paralysiella testudinis
KEGG pathway ptes00520
Organism: Paralysiella testudinis (Prokaryotes > Bacteria > Betaproteobacteria > Paralysiella)
Genes are placed on KEGG's reference pathway by orthology. The organism may not use every step.
Class: Metabolism > Glycan biosynthesis and metabolism

UDP-MurNAc biosynthesis, Fru-6P => UDP-MurNAc (module M00995, complete in this genome)
1) D-Fructose 6-phosphate => D-Glucosamine 6-phosphate. L-Glutamine + D-Fructose 6-phosphate <=> L-Glutamate + D-Glucosamine 6-phosphate (R00768, EC 2.6.1.16). Catalysed by glutamine---fructose-6-phosphate transaminase (isomerizing): glmS (JQU52_05110).
2) D-Glucosamine 6-phosphate <=> alpha-D-Glucosamine 1-phosphate. alpha-D-Glucosamine 1-phosphate <=> D-Glucosamine 6-phosphate (R02060, EC 5.4.2.10). Catalysed by phosphoglucosamine mutase: glmM (JQU52_07110).
3) alpha-D-Glucosamine 1-phosphate => N-Acetyl-alpha-D-glucosamine 1-phosphate. Acetyl-CoA + alpha-D-Glucosamine 1-phosphate <=> CoA + N-Acetyl-alpha-D-glucosamine 1-phosphate (R05332, EC 2.3.1.157). Catalysed by bifunctional UDP-N-acetylglucosamine pyrophosphorylase / glucosamine-1-phosphate N-acetyltransferase: glmU (JQU52_05125).
4) N-Acetyl-alpha-D-glucosamine 1-phosphate => UDP-N-acetyl-alpha-D-glucosamine. UTP + N-Acetyl-alpha-D-glucosamine 1-phosphate <=> Diphosphate + UDP-N-acetyl-alpha-D-glucosamine (R00416, EC 2.7.7.23). Catalysed by bifunctional UDP-N-acetylglucosamine pyrophosphorylase / glucosamine-1-phosphate N-acetyltransferase: glmU.
5) UDP-N-acetyl-alpha-D-glucosamine => UDP-N-acetyl-3-(1-carboxyvinyl)-D-glucosamine. Phosphoenolpyruvate + UDP-N-acetyl-alpha-D-glucosamine <=> UDP-N-acetyl-3-(1-carboxyvinyl)-D-glucosamine + Orthophosphate (R00660, EC 2.5.1.7). Catalysed by UDP-N-acetylglucosamine 1-carboxyvinyltransferase: murA (JQU52_00405).
6) UDP-N-acetyl-3-(1-carboxyvinyl)-D-glucosamine => UDP-N-acetylmuramate. UDP-N-acetylmuramate + NAD+ <=> UDP-N-acetyl-3-(1-carboxyvinyl)-D-glucosamine + NADH + H+ (R03191, EC 1.3.1.98). Catalysed by UDP-N-acetylmuramate dehydrogenase: murB (JQU52_14510). Alternatively: UDP-N-acetylmuramate + NADP+ <=> UDP-N-acetyl-3-(1-carboxyvinyl)-D-glucosamine + NADPH + H+ (R03192, EC 1.3.1.98). Catalysed by UDP-N-acetylmuramate dehydrogenase: murB.

UDP-MurNAc biosynthesis, anhMurNAc => UDP-MurNAc (module M00996, complete in this genome)
1) 1,6-Anhydro-N-acetyl-beta-muramate => N-Acetylmuramic acid 6-phosphate. ATP + 1,6-Anhydro-N-acetyl-beta-muramate + H2O <=> ADP + N-Acetylmuramic acid 6-phosphate (R12755, EC 2.7.1.170). Catalysed by anhydro-N-acetylmuramic acid kinase: JQU52_00490.
2) N-Acetylmuramic acid 6-phosphate => N-Acetylmuramate. N-Acetylmuramic acid 6-phosphate + H2O <=> N-Acetylmuramate + Orthophosphate (R11785, EC 3.1.3.105). Catalysed by N-acetyl-D-muramate 6-phosphate phosphatase: JQU52_07975.
3) N-Acetylmuramate => N-Acetylmuramic acid alpha-1-phosphate. N-Acetylmuramate + ATP <=> N-Acetylmuramic acid alpha-1-phosphate + ADP (R11024, EC 2.7.1.221). Catalysed by N-acetylmuramate 1-kinase: JQU52_05220.
4) N-Acetylmuramic acid alpha-1-phosphate => UDP-N-acetylmuramate. N-Acetylmuramic acid alpha-1-phosphate + UTP <=> UDP-N-acetylmuramate + Diphosphate (R11025, EC 2.7.7.99). Catalysed by N-acetyl-alpha-D-muramate 1-phosphate uridylyltransferase: JQU52_03905.

UDP-Glc biosynthesis, Glc => UDP-Glc (module M00549, complete in this genome)
1) alpha-D-Glucose => alpha-D-Glucose 6-phosphate. ATP + alpha-D-Glucose <=> ADP + alpha-D-Glucose 6-phosphate (R01786, EC 2.7.1.2). Catalysed by glucokinase: JQU52_06170.
2) alpha-D-Glucose 6-phosphate <=> D-Glucose 1-phosphate. D-Glucose 1-phosphate <=> alpha-D-Glucose 6-phosphate (R00959, EC 5.4.2.2). Catalysed by phosphoglucomutase: JQU52_06810.
3) D-Glucose 1-phosphate <=> UDP-glucose. UTP + D-Glucose 1-phosphate <=> Diphosphate + UDP-glucose (R00289, EC 2.7.7.9). Catalysed by UTP--glucose-1-phosphate uridylyltransferase: galU (JQU52_05870).

UDP-Gal biosynthesis, Gal => UDP-Gal (module M00554, complete in this genome)
1) alpha-D-Galactose => alpha-D-Galactose 1-phosphate. ATP + alpha-D-Galactose <=> ADP + alpha-D-Galactose 1-phosphate (R01092, EC 2.7.1.6). Catalysed by galactokinase: galK (JQU52_11865).
2) alpha-D-Galactose 1-phosphate <=> UDP-alpha-D-galactose. UDP-glucose + alpha-D-Galactose 1-phosphate <=> D-Glucose 1-phosphate + UDP-alpha-D-galactose (R00955, EC 2.7.7.12). Catalysed by UDPglucose--hexose-1-phosphate uridylyltransferase: JQU52_11860.

UDP-Galf biosynthesis, UDP-Glc => UDP-Galf (module M01004, complete in this genome)
1) UDP-glucose <=> UDP-alpha-D-galactose (R00291, EC 5.1.3.2). Catalysed by UDP-glucose 4-epimerase: galE (JQU52_10465).
2) UDP-alpha-D-galactose <=> UDP-alpha-D-galactofuranose (R00505, EC 5.4.99.9). Catalysed by UDP-galactopyranose mutase: glf (JQU52_01410).

Further reactions
* UDP-glucose => UDP-glucuronate. UDP-glucose + H2O + 2 NAD+ <=> UDP-glucuronate + 2 NADH + 2 H+ (R00286, EC 1.1.1.22). Catalysed by UDPglucose 6-dehydrogenase: JQU52_03030.
* UDP-N-acetyl-alpha-D-glucosamine <=> UDP-N-acetyl-D-mannosamine (R00420, EC 5.1.3.14). Catalysed by UDP-N-acetylglucosamine 2-epimerase (non-hydrolysing): wecB (JQU52_03255).
* N-Acetyl-D-glucosamine => N-Acetyl-alpha-D-glucosamine 1-phosphate. N-Acetyl-D-glucosamine + ATP <=> N-Acetyl-alpha-D-glucosamine 1-phosphate + ADP (R08968, EC 2.7.1.162, 2.7.1.-). Catalysed by N-acetylmuramate 1-kinase: JQU52_05220.
* Chitobiose => N-Acetyl-D-glucosamine. Chitobiose + H2O <=> 2 N-Acetyl-D-glucosamine (R00022, EC 3.2.1.52). Catalysed by beta-N-acetylhexosaminidase: nagZ (JQU52_06215).
* alpha-D-Glucose 6-phosphate <=> beta-D-Fructose 6-phosphate (R02740, EC 5.3.1.9). Catalysed by glucose-6-phosphate isomerase: pgi (JQU52_00920), pgi (JQU52_06185).
* alpha-D-Glucose 6-phosphate <=> D-Fructose 6-phosphate (R13199, EC 5.3.1.9). Catalysed by glucose-6-phosphate isomerase: pgi.
* UDP-L-arabinose <=> UDP-L-arabinofuranose (R09009, EC 5.4.99.9). Catalysed by UDP-galactopyranose mutase: glf.
* D-Mannose => D-Mannose 6-phosphate. Protein N(pi)-phospho-L-histidine + D-Mannose <=> Protein histidine + D-Mannose 6-phosphate (R02630, EC 2.7.1.191). Catalysed by mannose PTS system EIIA component: JQU52_02520.

Other genes on the map
* JQU52_03220: nucleotide sugar dehydrogenase [K13015; EC 1.1.1.136]
* JQU52_03225: Gfo/Idh/MocA family oxidoreductase [K13020; EC 1.1.1.335]
* JQU52_03235: DegT/DnrJ/EryC1/StrS family aminotransferase [K13017; EC 2.6.1.98]
* JQU52_03230: N-acetyltransferase [K13018; EC 2.3.1.201]
* JQU52_09385: 2Fe-2S iron-sulfur cluster binding domain-containing protein [K00523; EC 1.17.1.1]

Modules complete in this genome
* UDP-Glc biosynthesis, Glc => UDP-Glc (M00549)
* UDP-Gal biosynthesis, Gal => UDP-Gal (M00554)
* UDP-GlcNAc biosynthesis, prokaryotes, Fru-6P => UDP-GlcNAc (M00909)
* UDP-MurNAc biosynthesis, Fru-6P => UDP-MurNAc (M00995)
* UDP-MurNAc biosynthesis, anhMurNAc => UDP-MurNAc (M00996)
* UDP-Galf biosynthesis, UDP-Glc => UDP-Galf (M01004)
